Organism: Parabacteroides distasonis ATCC 8503. Proteins placed by automatic annotation (unreviewed entries).

Member: phenylacetate--CoA ligase (EC 6.2.1.30). Genes: BDI_1194 (A6LB93), BDI_1366 (A6LBR0)
  2-phenylacetate + ATP + CoA = phenylacetyl-CoA + AMP + diphosphate [RHEA:20956]

Pathway: phenylacetate degradation (aromatic compound metabolism) in Parabacteroides distasonis ATCC 8503.
